Organism: Daucus carota
Source: MapMan bin assignment (PLAZA 5.0)

Genes assigned to this bin (1):
- DCAR_032106

MapMan bin: Chromatin organisation > nucleosome remodeling > ALC1 chromatin remodeling complex > ATPase component ALC1
Identifier: 12.4.5.1
Parent bin: Chromatin organisation > nucleosome remodeling > ALC1 chromatin remodeling complex
